Glycine, serine, alanine, and threonine metabolism in Gryllotalpicola ginsengisoli DSM 22003
Subsystem of EMBL GEMs Gryllotalpicola ginsengisoli DSM 22003, a genome-scale metabolic model of Gryllotalpicola ginsengisoli DSM 22003. It holds 3 reactions and 2 genes.
The model file names no subsystems; reactions are grouped by the subsystem or pathway that their identifiers have in BiGG, VMH, KEGG or MetaCyc, so a group may be only a fragment of its pathway.

- L-Homoserine + NAD+ ⇌ L-Aspartate 4-semialdehyde + H+ + NADH in the cytosol. HSDx (EC 1.1.1.3), encoded by WP_022881681.1.
- L-Allo-threonine → Acetaldehyde + Glycine in the cytosol. L-allo-Threonine Aldolase (EC 4.1.2.5), encoded by WP_022882045.1.
- L-Threonine → Acetaldehyde + Glycine in the cytosol. Threonine aldolase (EC 4.1.2.5), encoded by WP_022882045.1.

Genes: WP_022881681.1, WP_022882045.1